Pathway: Citrate cycle (TCA cycle) - Streptococcus sanguinis
KEGG pathway ssa00020
Organism: Streptococcus sanguinis (Prokaryotes > Bacteria > Bacilli > Streptococcus)
Derived from the reference map by orthology, which does not show that the pathway is active here.
Class: Metabolism > Carbohydrate metabolism

[Citrate cycle, first carbon oxidation, oxaloacetate => 2-oxoglutarate (module M00010, complete in this genome)]
(1) Oxaloacetate + Acetyl-CoA <=> Citrate. Citrate + CoA <=> Acetyl-CoA + H2O + Oxaloacetate (R00351, EC 2.3.3.1, 2.3.3.5). Catalysed by citrate synthase: SSA_0703.
(2) Citrate <=> Isocitrate. Citrate <=> cis-Aconitate + H2O (R01325, EC 4.2.1.3). Catalysed by aconitate hydratase: citB (SSA_0702). Then: Isocitrate <=> cis-Aconitate + H2O (R01900, EC 4.2.1.3). Catalysed by aconitate hydratase: citB. Alternatively: Citrate <=> Isocitrate (R01324, EC 4.2.1.3). Catalysed by aconitate hydratase: citB.
(3) Isocitrate => 2-Oxoglutarate. Isocitrate + NADP+ <=> Oxalosuccinate + NADPH + H+ (R01899, EC 1.1.1.42). Catalysed by isocitrate dehydrogenase: SSA_0704. Then: Oxalosuccinate <=> 2-Oxoglutarate + CO2 (R00268, EC 1.1.1.42). Catalysed by isocitrate dehydrogenase: SSA_0704. Alternatively: Isocitrate + NADP+ <=> 2-Oxoglutarate + CO2 + NADPH + H+ (R00267, EC 1.1.1.42). Catalysed by isocitrate dehydrogenase: SSA_0704.

[Pyruvate oxidation, pyruvate => acetyl-CoA (module M00307, complete in this genome)]
(1) Pyruvate + Thiamin diphosphate => 2-(alpha-Hydroxyethyl)thiamine diphosphate. Pyruvate + Thiamin diphosphate <=> 2-(alpha-Hydroxyethyl)thiamine diphosphate + CO2 (R00014, EC 1.2.4.1). Catalysed by pyruvate dehydrogenase E1 component subunit alpha: acoA (SSA_1178); pyruvate dehydrogenase E1 component subunit beta: acoB (SSA_1176).
(2) 2-(alpha-Hydroxyethyl)thiamine diphosphate + Enzyme N6-(lipoyl)lysine <=> [Dihydrolipoyllysine-residue acetyltransferase] S-acetyldihydrolipoyllysine + Thiamin diphosphate (R03270, EC 1.2.4.1). Catalysed by pyruvate dehydrogenase E1 component subunit alpha: acoA; pyruvate dehydrogenase E1 component subunit beta: acoB.
(3) [Dihydrolipoyllysine-residue acetyltransferase] S-acetyldihydrolipoyllysine <=> Acetyl-CoA + Enzyme N6-(dihydrolipoyl)lysine. Acetyl-CoA + Enzyme N6-(dihydrolipoyl)lysine <=> CoA + [Dihydrolipoyllysine-residue acetyltransferase] S-acetyldihydrolipoyllysine (R02569, EC 2.3.1.12). Catalysed by pyruvate dehydrogenase E2 component (dihydrolipoyllysine-residue acetyltransferase): pdhC (SSA_1140), acoC (SSA_1175).
Alternative to steps 1-3: Pyruvate => Acetyl-CoA. Pyruvate + CoA + NAD+ <=> Acetyl-CoA + CO2 + NADH + H+ (R00209, EC 1.2.1.104). Catalysed by pyruvate dehydrogenase E1 component subunit alpha: acoA; pyruvate dehydrogenase E1 component subunit beta: acoB; dihydrolipoyl dehydrogenase: pdhD (SSA_1137), acoL (SSA_1174); pyruvate dehydrogenase E2 component (dihydrolipoyllysine-residue acetyltransferase): pdhC, acoC.
(4) Enzyme N6-(dihydrolipoyl)lysine <=> Enzyme N6-(lipoyl)lysine. Enzyme N6-(dihydrolipoyl)lysine + NAD+ <=> Enzyme N6-(lipoyl)lysine + NADH + H+ (R07618, EC 1.8.1.4). Catalysed by dihydrolipoyl dehydrogenase: pdhD, acoL.

[Modules complete in this genome]
Citrate cycle, first carbon oxidation, oxaloacetate => 2-oxoglutarate (M00010)
Pyruvate oxidation, pyruvate => acetyl-CoA (M00307)
